Peptidoglycan biosynthesis - Francisella adeliensis
KEGG pathway fad00550
Organism: Francisella adeliensis (Prokaryotes > Bacteria > other Gammaproteobacteria > Francisella)
Genes are placed on KEGG's reference pathway by orthology. The organism may not use every step.
Class: Metabolism > Glycan biosynthesis and metabolism

Peptidoglycan is a macromolecule made of long aminosugar strands cross-linked by short peptides. It forms the cell wall in bacteria surrounding the cytoplasmic membrane. The glycan strands are typically comprised of repeating N-acetylglucosamine (GlcNAc) and N-acetylmuramic acid (MurNAc) disaccharides. Each MurNAc is linked to a peptide of three to five amino acid residues. Disaccharide subunits are first assembled on the cytoplasmic side of the bacterial membrane on a polyisoprenoid anchor (lipid I and II). Polymerization of disaccharide subunits by transglycosylases and cross-linking of glycan strands by transpeptidases occur on the other side of the membrane. Bacterial cell wall biosynthesis inhibitors form a major class of antibiotics.

## Reactions
UDP-N-acetyl-alpha-D-glucosamine => UDP-N-acetyl-3-(1-carboxyvinyl)-D-glucosamine. Phosphoenolpyruvate + UDP-N-acetyl-alpha-D-glucosamine <=> UDP-N-acetyl-3-(1-carboxyvinyl)-D-glucosamine + Orthophosphate (R00660, EC 2.5.1.7). Catalysed by UDP-N-acetylglucosamine 1-carboxyvinyltransferase: CDH04_01735.
UDP-N-acetyl-3-(1-carboxyvinyl)-D-glucosamine => UDP-N-acetylmuramate. UDP-N-acetylmuramate + NAD+ <=> UDP-N-acetyl-3-(1-carboxyvinyl)-D-glucosamine + NADH + H+ (R03191, EC 1.3.1.98). Catalysed by UDP-N-acetylmuramate dehydrogenase: murB (CDH04_01740).
UDP-N-acetylmuramate => UDP-N-acetylmuramoyl-L-alanine. ATP + UDP-N-acetylmuramate + L-Alanine <=> ADP + Orthophosphate + UDP-N-acetylmuramoyl-L-alanine (R03193, EC 6.3.2.8). Catalysed by UDP-N-acetylmuramate--alanine ligase: murC (CDH04_00070).
UDP-N-acetylmuramoyl-L-alanine => UDP-N-acetylmuramoyl-L-alanyl-D-glutamate. ATP + UDP-N-acetylmuramoyl-L-alanine + D-Glutamate <=> ADP + Orthophosphate + UDP-N-acetylmuramoyl-L-alanyl-D-glutamate (R02783, EC 6.3.2.9). Catalysed by UDP-N-acetylmuramoylalanine--D-glutamate ligase: murD (CDH04_07485).
UDP-N-acetylmuramoyl-L-alanyl-gamma-D-glutamyl-L-lysine + D-Alanyl-D-alanine => UDPMurNAc(oyl-L-Ala-D-gamma-Glu-L-Lys-D-Ala-D-Ala). ATP + UDP-N-acetylmuramoyl-L-alanyl-gamma-D-glutamyl-L-lysine + D-Alanyl-D-alanine <=> ADP + Orthophosphate + UDPMurNAc(oyl-L-Ala-D-gamma-Glu-L-Lys-D-Ala-D-Ala) (R04573, EC 6.3.2.10). Catalysed by UDP-N-acetylmuramoyl-tripeptide--D-alanyl-D-alanine ligase: CDH04_07275.
UDPMurNAc(oyl-L-Ala-D-gamma-Glu-L-Lys-D-Ala-D-Ala) + di-trans,poly-cis-Undecaprenyl phosphate => MurAc(oyl-L-Ala-D-gamma-Glu-L-Lys-D-Ala-D-Ala)-diphospho-undecaprenol. UDPMurNAc(oyl-L-Ala-D-gamma-Glu-L-Lys-D-Ala-D-Ala) + di-trans,poly-cis-Undecaprenyl phosphate <=> UMP + MurAc(oyl-L-Ala-D-gamma-Glu-L-Lys-D-Ala-D-Ala)-diphospho-undecaprenol (R05629, EC 2.7.8.13). Catalysed by phospho-N-acetylmuramoyl-pentapeptide-transferase: CDH04_07490.
MurAc(oyl-L-Ala-D-gamma-Glu-L-Lys-D-Ala-D-Ala)-diphospho-undecaprenol => Undecaprenyl-diphospho-N-acetylmuramoyl-(N-acetylglucosamine)-L-alanyl-gamma-D-glutamyl-L-lysyl-D-alanyl-D-alanine. MurAc(oyl-L-Ala-D-gamma-Glu-L-Lys-D-Ala-D-Ala)-diphospho-undecaprenol + UDP-N-acetyl-alpha-D-glucosamine <=> Undecaprenyl-diphospho-N-acetylmuramoyl-(N-acetylglucosamine)-L-alanyl-gamma-D-glutamyl-L-lysyl-D-alanyl-D-alanine + UDP (R05662, EC 2.4.1.227). Catalysed by UDP-N-acetylglucosamine--N-acetylmuramyl-(pentapeptide) pyrophosphoryl-undecaprenol N-acetylglucosamine transferase: murG (CDH04_06830).
UDP-N-acetylmuramoyl-L-alanyl-D-glutamate => UDP-N-acetylmuramoyl-L-alanyl-gamma-D-glutamyl-meso-2,6-diaminopimelate. ATP + UDP-N-acetylmuramoyl-L-alanyl-D-glutamate + meso-2,6-Diaminoheptanedioate <=> ADP + Orthophosphate + UDP-N-acetylmuramoyl-L-alanyl-gamma-D-glutamyl-meso-2,6-diaminopimelate (R02788, EC 6.3.2.13). Catalysed by UDP-N-acetylmuramoyl-L-alanyl-D-glutamate--2,6-diaminopimelate ligase: CDH04_07730.
UDP-N-acetylmuramoyl-L-alanyl-gamma-D-glutamyl-meso-2,6-diaminopimelate + D-Alanyl-D-alanine => UDP-N-acetylmuramoyl-L-alanyl-D-glutamyl-6-carboxy-L-lysyl-D-alanyl-D-alanine. ATP + UDP-N-acetylmuramoyl-L-alanyl-gamma-D-glutamyl-meso-2,6-diaminopimelate + D-Alanyl-D-alanine <=> ADP + Orthophosphate + UDP-N-acetylmuramoyl-L-alanyl-D-glutamyl-6-carboxy-L-lysyl-D-alanyl-D-alanine (R04617, EC 6.3.2.10). Catalysed by UDP-N-acetylmuramoyl-tripeptide--D-alanyl-D-alanine ligase: CDH04_07275.
UDP-N-acetylmuramoyl-L-alanyl-D-glutamyl-6-carboxy-L-lysyl-D-alanyl-D-alanine + di-trans,poly-cis-Undecaprenyl phosphate => Undecaprenyl-diphospho-N-acetylmuramoyl-L-alanyl-D-glutamyl-meso-2,6-diaminopimeloyl-D-alanyl-D-alanine. UDP-N-acetylmuramoyl-L-alanyl-D-glutamyl-6-carboxy-L-lysyl-D-alanyl-D-alanine + di-trans,poly-cis-Undecaprenyl phosphate <=> UMP + Undecaprenyl-diphospho-N-acetylmuramoyl-L-alanyl-D-glutamyl-meso-2,6-diaminopimeloyl-D-alanyl-D-alanine (R05630, EC 2.7.8.13). Catalysed by phospho-N-acetylmuramoyl-pentapeptide-transferase: CDH04_07490.
Undecaprenyl-diphospho-N-acetylmuramoyl-L-alanyl-D-glutamyl-meso-2,6-diaminopimeloyl-D-alanyl-D-alanine => Undecaprenyl-diphospho-N-acetylmuramoyl-(N-acetylglucosamine)-L-alanyl-D-glutamyl-meso-2,6-diaminopimeloyl-D-alanyl-D-alanine. Undecaprenyl-diphospho-N-acetylmuramoyl-L-alanyl-D-glutamyl-meso-2,6-diaminopimeloyl-D-alanyl-D-alanine + UDP-N-acetyl-alpha-D-glucosamine <=> Undecaprenyl-diphospho-N-acetylmuramoyl-(N-acetylglucosamine)-L-alanyl-D-glutamyl-meso-2,6-diaminopimeloyl-D-alanyl-D-alanine + UDP (R05032, EC 2.4.1.227). Catalysed by UDP-N-acetylglucosamine--N-acetylmuramyl-(pentapeptide) pyrophosphoryl-undecaprenol N-acetylglucosamine transferase: murG.
UDP-N-acetyl-3-(1-carboxyvinyl)-D-glucosamine => UDP-N-acetylmuramate. UDP-N-acetylmuramate + NADP+ <=> UDP-N-acetyl-3-(1-carboxyvinyl)-D-glucosamine + NADPH + H+ (R03192, EC 1.3.1.98). Catalysed by UDP-N-acetylmuramate dehydrogenase: murB.
D-Alanine <=> D-Alanyl-D-alanine. ATP + 2 D-Alanine <=> ADP + Orthophosphate + D-Alanyl-D-alanine (R01150, EC 6.3.2.4). Catalysed by D-alanine-D-alanine ligase: CDH04_00800, CDH04_02275.
trans,trans-Farnesyl diphosphate => di-trans,poly-cis-Undecaprenyl diphosphate. trans,trans-Farnesyl diphosphate + 8 Isopentenyl diphosphate <=> di-trans,poly-cis-Undecaprenyl diphosphate + 8 Diphosphate (R06447, EC 2.5.1.31). Catalysed by undecaprenyl diphosphate synthase: uppS (CDH04_01015).

## Other genes on the map
ftsW (CDH04_07480): putative lipid II flippase FtsW [K03588; EC 2.4.99.28]
CDH04_06200: cell division protein [K03587; EC 3.4.16.4]
CDH04_05045: D-alanyl-D-alanine carboxypeptidase [K07258; EC 3.4.16.4]
dacB (CDH04_06245): D-alanyl-D-alanine carboxypeptidase/D-alanyl-D-alanine-endopeptidase [K07259; EC 3.4.16.4, 3.4.21.-]
CDH04_01665: serine hydrolase [K21469; EC 3.4.16.4]
CDH04_07145: hypothetical protein [K21469; EC 3.4.16.4]
CDH04_00200: hypothetical protein [K07260; EC 3.4.17.14]
CDH04_05585: D-alanyl-D-alanine carboxypeptidase [K07260; EC 3.4.17.14]
